Trehalose degradation II

Organism: Arachis hypogaea
Source: Plant Reactome R-AHY-1119601; GO: trehalose catabolic process (GO:0005993)

Inferred computationally, by protein orthology, from the curated rice pathway; names of forms and residue numbers follow that pathway's proteins.

Parent pathway: Carbohydrate metabolism

Steps in order:

1. alpha,alpha-trehalase
Inputs: H2O + alpha,alpha'-trehalose
Outputs: 2 beta-D-glucose
Compartment: cytosol
Catalysed by: LOC112744717, alpha,alpha-trehalase activity (EC 3.2.1.28)
Where:
  beta-D-glucose = D-glucopyranose
Followed by: step 2

2. Glucokinase
Inputs: beta-D-glucose + ATP
Outputs: beta-D-glucose-6-phosphate + ADP + H+
Compartment: cytosol
Catalysed by: glucokinase, glucokinase activity (EC 2.7.1.2)
Where:
  glucokinase = any of Homologues of hexokinase 3 (LOC_OS01G71320), Homologues of LOC_Os07g09890
  Homologues of hexokinase 3 (LOC_OS01G71320) = any of LOC112749742, LOC112801399, LOC112789248, LOC112737171
  Homologues of LOC_Os07g09890 = any of LOC112758198, LOC112696377

Genes (7): LOC112696377, LOC112737171, LOC112744717, LOC112749742, LOC112758198, LOC112789248, LOC112801399